L-asparagine biosynthesis in Treponema saccharophilum DSM 2985

Class: Amino-acid biosynthesis. Proteins placed by automatic annotation (unreviewed entries).

Sub-pathway: L-asparagine from L-aspartate (ammonia route)
Step 1 of 1: aspartate--ammonia ligase (EC 6.3.1.1). Genes: asnA (TresaDRAFT_2079, H7EIY0)
  L-aspartate + NH4(+) + ATP = L-asparagine + AMP + diphosphate + H(+) [RHEA:11372]
